Organism: Oryza sativa Japonica Group. Proteins placed by automatic annotation (unreviewed entries).

Sub-pathway: pyruvate from L-alanine
Step 1 of 1: glycine transaminase (EC 2.6.1.4); alanine--glyoxylate transaminase (EC 2.6.1.44). Genes: Os07g0108300 (Q69UU3)
  glycine + 2-oxoglutarate = glyoxylate + L-glutamate [RHEA:14089]
  glyoxylate + L-alanine = glycine + pyruvate [RHEA:24248]
Step 1 of 1: alanine transaminase (EC 2.6.1.2). Genes: Q338N8, Os03g0183600 (A0A0P0VTZ7), Os10g0390500 (A0A0P0XUE4)
  L-alanine + 2-oxoglutarate = pyruvate + L-glutamate [RHEA:19453]
Step 1 of 1: alanine--glyoxylate transaminase (EC 2.6.1.44); glycine transaminase (EC 2.6.1.4). Genes: Os07g0108300 (A0A0P0X1V6)
  glyoxylate + L-alanine = glycine + pyruvate [RHEA:24248]
  glycine + 2-oxoglutarate = glyoxylate + L-glutamate [RHEA:14089]

Not placed at a step:
Other members. Genes: B7EDX1, B7F058, Os07g0617800 (Q0D4M5), Os10g0390600 (Q0IXY9), Os09g0433900 (Q69PH8)

Pathway: L-alanine degradation via transaminase pathway (amino-acid degradation) in Oryza sativa Japonica Group.
